Fatty acid biosynthesis - Lacipirellula limnantheis
KEGG pathway llh00061
Organism: Lacipirellula limnantheis (Prokaryotes > Bacteria > Planctomycetota > Lacipirellula)
Projected from a reference pathway through KEGG orthologs, so not all of it need apply to this organism.
Class: Metabolism > Lipid metabolism

Fatty acid biosynthesis, elongation (module M00083, complete in this genome):
1) Acetyl-[acyl-carrier protein] + Malonyl-[acyl-carrier protein] => Acetoacetyl-[acp]. Acetyl-[acyl-carrier protein] + Malonyl-[acyl-carrier protein] <=> Acetoacetyl-[acp] + CO2 + Acyl-carrier protein (R04355, EC 2.3.1.179). Catalysed by 3-oxoacyl-[acyl-carrier-protein] synthase II: fabF_1 (I41_00980), fabF_2 (I41_01940), I41_17420, fabF_3 (I41_18700), fabF_4 (I41_45910), fabF_5 (I41_46000).
2) Acetoacetyl-[acp] <=> (3R)-3-Hydroxybutanoyl-[acyl-carrier protein]. (3R)-3-Hydroxybutanoyl-[acyl-carrier protein] + NADP+ <=> Acetoacetyl-[acp] + NADPH + H+ (R04533, EC 1.1.1.100). Catalysed by 3-oxoacyl-[acyl-carrier protein] reductase: I41_10120, fabG_2 (I41_11230), fabG_6 (I41_36580), fabG_7 (I41_45890), I41_46800.
3) (3R)-3-Hydroxybutanoyl-[acyl-carrier protein] <=> But-2-enoyl-[acyl-carrier protein]. (3R)-3-Hydroxybutanoyl-[acyl-carrier protein] <=> But-2-enoyl-[acyl-carrier protein] + H2O (R04428, EC 4.2.1.59). Catalysed by 3-hydroxyacyl-[acyl-carrier-protein] dehydratase: fabZ_1 (I41_01910), fabZ_2 (I41_01930), fabZ_3 (I41_18740), fabZ_4 (I41_42950).
4) But-2-enoyl-[acyl-carrier protein] <=> Butyryl-[acp]. Butyryl-[acp] + NAD+ <=> But-2-enoyl-[acyl-carrier protein] + NADH + H+ (R04429, EC 1.3.1.9). Catalysed by enoyl-[acyl-carrier protein] reductase I: fabI_1 (I41_18750), fabI_2 (I41_31340). Alternatively: Butyryl-[acp] + NADP+ <=> But-2-enoyl-[acyl-carrier protein] + NADPH + H+ (R04430, EC 1.3.1.10). Catalysed by enoyl-[acyl-carrier protein] reductase I: fabI_1, fabI_2.
5) Butyryl-[acp] + Malonyl-[acyl-carrier protein] => 3-Oxohexanoyl-[acp]. Butyryl-[acp] + Malonyl-[acyl-carrier protein] <=> 3-Oxohexanoyl-[acp] + CO2 + Acyl-carrier protein (R04952, EC 2.3.1.179). Catalysed by 3-oxoacyl-[acyl-carrier-protein] synthase II: fabF_1, fabF_2, I41_17420, fabF_3, fabF_4, fabF_5.
6) 3-Oxohexanoyl-[acp] <=> (3R)-3-Hydroxyhexanoyl-[acyl-carrier protein]. (3R)-3-Hydroxyhexanoyl-[acyl-carrier protein] + NADP+ <=> 3-Oxohexanoyl-[acp] + NADPH + H+ (R04953, EC 1.1.1.100). Catalysed by 3-oxoacyl-[acyl-carrier protein] reductase: I41_10120, fabG_2, fabG_6, fabG_7, I41_46800.
7) (3R)-3-Hydroxyhexanoyl-[acyl-carrier protein] <=> trans-Hex-2-enoyl-[acp]. (3R)-3-Hydroxyhexanoyl-[acyl-carrier protein] <=> trans-Hex-2-enoyl-[acp] + H2O (R04954, EC 4.2.1.59). Catalysed by 3-hydroxyacyl-[acyl-carrier-protein] dehydratase: fabZ_1, fabZ_2, fabZ_3, fabZ_4.
8) trans-Hex-2-enoyl-[acp] <=> Hexanoyl-[acp]. Hexanoyl-[acp] + NAD+ <=> trans-Hex-2-enoyl-[acp] + NADH + H+ (R04955, EC 1.3.1.9). Catalysed by enoyl-[acyl-carrier protein] reductase I: fabI_1, fabI_2. Alternatively: Hexanoyl-[acp] + NADP+ <=> trans-Hex-2-enoyl-[acp] + NADPH + H+ (R04956, EC 1.3.1.10). Catalysed by enoyl-[acyl-carrier protein] reductase I: fabI_1, fabI_2.
9) Hexanoyl-[acp] + Malonyl-[acyl-carrier protein] => 3-Oxooctanoyl-[acp]. Hexanoyl-[acp] + Malonyl-[acyl-carrier protein] <=> 3-Oxooctanoyl-[acp] + CO2 + Acyl-carrier protein (R04957, EC 2.3.1.179). Catalysed by 3-oxoacyl-[acyl-carrier-protein] synthase II: fabF_1, fabF_2, I41_17420, fabF_3, fabF_4, fabF_5.
10) 3-Oxooctanoyl-[acp] <=> (3R)-3-Hydroxyoctanoyl-[acyl-carrier protein]. (3R)-3-Hydroxyoctanoyl-[acyl-carrier protein] + NADP+ <=> 3-Oxooctanoyl-[acp] + NADPH + H+ (R04536, EC 1.1.1.100). Catalysed by 3-oxoacyl-[acyl-carrier protein] reductase: I41_10120, fabG_2, fabG_6, fabG_7, I41_46800.
11) (3R)-3-Hydroxyoctanoyl-[acyl-carrier protein] <=> trans-Oct-2-enoyl-[acp]. (3R)-3-Hydroxyoctanoyl-[acyl-carrier protein] <=> trans-Oct-2-enoyl-[acp] + H2O (R04537, EC 4.2.1.59). Catalysed by 3-hydroxyacyl-[acyl-carrier-protein] dehydratase: fabZ_1, fabZ_2, fabZ_3, fabZ_4.
12) trans-Oct-2-enoyl-[acp] <=> Octanoyl-[acp]. Octanoyl-[acp] + NAD+ <=> trans-Oct-2-enoyl-[acp] + NADH + H+ (R04958, EC 1.3.1.9). Catalysed by enoyl-[acyl-carrier protein] reductase I: fabI_1, fabI_2. Alternatively: Octanoyl-[acp] + NADP+ <=> trans-Oct-2-enoyl-[acp] + NADPH + H+ (R04959, EC 1.3.1.10). Catalysed by enoyl-[acyl-carrier protein] reductase I: fabI_1, fabI_2.
13) Octanoyl-[acp] + Malonyl-[acyl-carrier protein] => 3-Oxodecanoyl-[acp]. Octanoyl-[acp] + Malonyl-[acyl-carrier protein] <=> 3-Oxodecanoyl-[acp] + CO2 + Acyl-carrier protein (R04960, EC 2.3.1.179). Catalysed by 3-oxoacyl-[acyl-carrier-protein] synthase II: fabF_1, fabF_2, I41_17420, fabF_3, fabF_4, fabF_5.
14) 3-Oxodecanoyl-[acp] <=> (3R)-3-Hydroxydecanoyl-[acyl-carrier protein]. (3R)-3-Hydroxydecanoyl-[acyl-carrier protein] + NADP+ <=> 3-Oxodecanoyl-[acp] + NADPH (R04534, EC 1.1.1.100). Catalysed by 3-oxoacyl-[acyl-carrier protein] reductase: I41_10120, fabG_2, fabG_6, fabG_7, I41_46800.
15) (3R)-3-Hydroxydecanoyl-[acyl-carrier protein] <=> trans-Dec-2-enoyl-[acp]. (3R)-3-Hydroxydecanoyl-[acyl-carrier protein] <=> trans-Dec-2-enoyl-[acp] + H2O (R04535, EC 4.2.1.59). Catalysed by 3-hydroxyacyl-[acyl-carrier-protein] dehydratase: fabZ_1, fabZ_2, fabZ_3, fabZ_4.
16) trans-Dec-2-enoyl-[acp] <=> Decanoyl-[acp]. Decanoyl-[acp] + NAD+ <=> trans-Dec-2-enoyl-[acp] + NADH + H+ (R04961, EC 1.3.1.9). Catalysed by enoyl-[acyl-carrier protein] reductase I: fabI_1, fabI_2. Alternatively: Decanoyl-[acp] + NADP+ <=> trans-Dec-2-enoyl-[acp] + NADPH + H+ (R04962, EC 1.3.1.10). Catalysed by enoyl-[acyl-carrier protein] reductase I: fabI_1, fabI_2.
17) Decanoyl-[acp] + Malonyl-[acyl-carrier protein] => 3-Oxododecanoyl-[acp]. Decanoyl-[acp] + Malonyl-[acyl-carrier protein] <=> 3-Oxododecanoyl-[acp] + CO2 + Acyl-carrier protein (R04963, EC 2.3.1.179). Catalysed by 3-oxoacyl-[acyl-carrier-protein] synthase II: fabF_1, fabF_2, I41_17420, fabF_3, fabF_4, fabF_5.
18) 3-Oxododecanoyl-[acp] <=> (3R)-3-Hydroxydodecanoyl-[acyl-carrier protein]. (3R)-3-Hydroxydodecanoyl-[acyl-carrier protein] + NADP+ <=> 3-Oxododecanoyl-[acp] + NADPH + H+ (R04964, EC 1.1.1.100). Catalysed by 3-oxoacyl-[acyl-carrier protein] reductase: I41_10120, fabG_2, fabG_6, fabG_7, I41_46800.
19) (3R)-3-Hydroxydodecanoyl-[acyl-carrier protein] <=> trans-Dodec-2-enoyl-[acp]. (3R)-3-Hydroxydodecanoyl-[acyl-carrier protein] <=> trans-Dodec-2-enoyl-[acp] + H2O (R04965, EC 4.2.1.59). Catalysed by 3-hydroxyacyl-[acyl-carrier-protein] dehydratase: fabZ_1, fabZ_2, fabZ_3, fabZ_4.
20) trans-Dodec-2-enoyl-[acp] <=> Dodecanoyl-[acyl-carrier protein]. Dodecanoyl-[acyl-carrier protein] + NAD+ <=> trans-Dodec-2-enoyl-[acp] + NADH + H+ (R04724, EC 1.3.1.9). Catalysed by enoyl-[acyl-carrier protein] reductase I: fabI_1, fabI_2. Alternatively: Dodecanoyl-[acyl-carrier protein] + NADP+ <=> trans-Dodec-2-enoyl-[acp] + NADPH + H+ (R04725, EC 1.3.1.10). Catalysed by enoyl-[acyl-carrier protein] reductase I: fabI_1, fabI_2.
21) Dodecanoyl-[acyl-carrier protein] + Malonyl-[acyl-carrier protein] => 3-Oxotetradecanoyl-[acp]. Dodecanoyl-[acyl-carrier protein] + Malonyl-[acyl-carrier protein] <=> 3-Oxotetradecanoyl-[acp] + CO2 + Acyl-carrier protein (R04726, EC 2.3.1.179). Catalysed by 3-oxoacyl-[acyl-carrier-protein] synthase II: fabF_1, fabF_2, I41_17420, fabF_3, fabF_4, fabF_5.
22) 3-Oxotetradecanoyl-[acp] <=> (3R)-3-Hydroxytetradecanoyl-[acyl-carrier protein]. (3R)-3-Hydroxytetradecanoyl-[acyl-carrier protein] + NADP+ <=> 3-Oxotetradecanoyl-[acp] + NADPH + H+ (R04566, EC 1.1.1.100). Catalysed by 3-oxoacyl-[acyl-carrier protein] reductase: I41_10120, fabG_2, fabG_6, fabG_7, I41_46800.
23) (3R)-3-Hydroxytetradecanoyl-[acyl-carrier protein] <=> trans-Tetradec-2-enoyl-[acp]. (3R)-3-Hydroxytetradecanoyl-[acyl-carrier protein] <=> trans-Tetradec-2-enoyl-[acp] + H2O (R04568, EC 4.2.1.59). Catalysed by 3-hydroxyacyl-[acyl-carrier-protein] dehydratase: fabZ_1, fabZ_2, fabZ_3, fabZ_4.
24) trans-Tetradec-2-enoyl-[acp] <=> Tetradecanoyl-[acp]. Tetradecanoyl-[acp] + NAD+ <=> trans-Tetradec-2-enoyl-[acp] + NADH + H+ (R04966, EC 1.3.1.9). Catalysed by enoyl-[acyl-carrier protein] reductase I: fabI_1, fabI_2. Alternatively: Tetradecanoyl-[acp] + NADP+ <=> trans-Tetradec-2-enoyl-[acp] + NADPH + H+ (R04967, EC 1.3.1.10). Catalysed by enoyl-[acyl-carrier protein] reductase I: fabI_1, fabI_2.
25) Tetradecanoyl-[acp] + Malonyl-[acyl-carrier protein] => 3-Oxohexadecanoyl-[acp]. Tetradecanoyl-[acp] + Malonyl-[acyl-carrier protein] <=> 3-Oxohexadecanoyl-[acp] + CO2 + Acyl-carrier protein (R04968, EC 2.3.1.179). Catalysed by 3-oxoacyl-[acyl-carrier-protein] synthase II: fabF_1, fabF_2, I41_17420, fabF_3, fabF_4, fabF_5.
26) 3-Oxohexadecanoyl-[acp] <=> (3R)-3-Hydroxypalmitoyl-[acyl-carrier protein]. (3R)-3-Hydroxypalmitoyl-[acyl-carrier protein] + NADP+ <=> 3-Oxohexadecanoyl-[acp] + NADPH + H+ (R04543, EC 1.1.1.100). Catalysed by 3-oxoacyl-[acyl-carrier protein] reductase: I41_10120, fabG_2, fabG_6, fabG_7, I41_46800.
27) (3R)-3-Hydroxypalmitoyl-[acyl-carrier protein] <=> trans-Hexadec-2-enoyl-[acp]. (3R)-3-Hydroxypalmitoyl-[acyl-carrier protein] <=> trans-Hexadec-2-enoyl-[acp] + H2O (R04544, EC 4.2.1.59). Catalysed by 3-hydroxyacyl-[acyl-carrier-protein] dehydratase: fabZ_1, fabZ_2, fabZ_3, fabZ_4.
28) trans-Hexadec-2-enoyl-[acp] <=> Hexadecanoyl-[acp]. Hexadecanoyl-[acp] + NAD+ <=> trans-Hexadec-2-enoyl-[acp] + NADH + H+ (R04969, EC 1.3.1.9). Catalysed by enoyl-[acyl-carrier protein] reductase I: fabI_1, fabI_2. Alternatively: Hexadecanoyl-[acp] + NADP+ <=> trans-Hexadec-2-enoyl-[acp] + NADPH + H+ (R04970, EC 1.3.1.10). Catalysed by enoyl-[acyl-carrier protein] reductase I: fabI_1, fabI_2.

Fatty acid biosynthesis, initiation (module M00082, complete in this genome):
1) Acetyl-CoA <=> Malonyl-CoA. ATP + Acetyl-CoA + HCO3- <=> ADP + Orthophosphate + Malonyl-CoA (R00742, EC 6.4.1.2). Catalysed by acetyl-CoA carboxylase, biotin carboxylase subunit: accC (I41_42070); acetyl-CoA carboxylase carboxyl transferase subunit alpha: accA (I41_40830); acetyl-CoA carboxylase carboxyl transferase subunit beta: accD (I41_03840); acetyl-CoA carboxylase biotin carboxyl carrier protein: accB (I41_42080).
2) Malonyl-CoA => Malonyl-[acyl-carrier protein]. Malonyl-CoA + Acyl-carrier protein <=> CoA + Malonyl-[acyl-carrier protein] (R01626, EC 2.3.1.39). Catalysed by [acyl-carrier-protein] S-malonyltransferase: fabD (I41_45880).
3) From the substrate of step 1: Acetyl-CoA => Acetyl-[acyl-carrier protein]. Reaction R01624. No gene is listed for this step.
4) Acetyl-[acyl-carrier protein] + Malonyl-[acyl-carrier protein] => Acetoacetyl-[acp]. Reaction R04355 (fabF_1, fabF_2, I41_17420, fabF_3, fabF_4, fabF_5), as in step 1 of module M00083.
- Alternative to steps 3-4: Acetyl-CoA + Malonyl-[acyl-carrier protein] => Acetoacetyl-[acp]. Acetyl-CoA + Malonyl-[acyl-carrier protein] <=> Acetoacetyl-[acp] + CoA + CO2 (R10707, EC 2.3.1.180). Catalysed by 3-oxoacyl-[acyl-carrier-protein] synthase III: fabH_2 (I41_51290).

Further reactions:
- Hexadecanoic acid => Palmitoyl-CoA. ATP + Hexadecanoic acid + CoA <=> AMP + Palmitoyl-CoA + Diphosphate (R01280, EC 6.2.1.3). Catalysed by long-chain-fatty-acid---CoA ligase: I41_36390, lcfB_2 (I41_51630).
- Acyl-[acyl-carrier protein] + Malonyl-[acyl-carrier protein] => 3-Oxoacyl-[acyl-carrier protein]. Acyl-[acyl-carrier protein] + Malonyl-[acyl-carrier protein] <=> 3-Oxoacyl-[acyl-carrier protein] + CO2 + Acyl-carrier protein (R02768, EC 2.3.1.179). Catalysed by 3-oxoacyl-[acyl-carrier-protein] synthase II: fabF_1, fabF_2, I41_17420, fabF_3, fabF_4, fabF_5.
- 3-Oxoacyl-[acyl-carrier protein] <=> (3R)-3-Hydroxyacyl-[acyl-carrier protein]. (3R)-3-Hydroxyacyl-[acyl-carrier protein] + NADP+ <=> 3-Oxoacyl-[acyl-carrier protein] + NADPH + H+ (R02767, EC 1.1.1.100). Catalysed by 3-oxoacyl-[acyl-carrier protein] reductase: I41_10120, fabG_2, fabG_6, fabG_7, I41_46800.
- (3R)-3-Hydroxyacyl-[acyl-carrier protein] <=> trans-2,3-Dehydroacyl-[acyl-carrier protein]. (3R)-3-Hydroxyacyl-[acyl-carrier protein] <=> trans-2,3-Dehydroacyl-[acyl-carrier protein] + H2O (R10208, EC 4.2.1.59). Catalysed by 3-hydroxyacyl-[acyl-carrier-protein] dehydratase: fabZ_1, fabZ_2, fabZ_3, fabZ_4.
- trans-2,3-Dehydroacyl-[acyl-carrier protein] <=> Acyl-[acyl-carrier protein]. Acyl-[acyl-carrier protein] + NAD+ <=> trans-2,3-Dehydroacyl-[acyl-carrier protein] + NADH + H+ (R01403, EC 1.3.1.9). Catalysed by enoyl-[acyl-carrier protein] reductase I: fabI_1, fabI_2.
- trans-2,3-Dehydroacyl-[acyl-carrier protein] <=> Acyl-[acyl-carrier protein]. Acyl-[acyl-carrier protein] + NADP+ <=> trans-2,3-Dehydroacyl-[acyl-carrier protein] + NADPH + H+ (R01404, EC 1.3.1.10). Catalysed by enoyl-[acyl-carrier protein] reductase I: fabI_1, fabI_2.
- Hexadecanoyl-[acp] + Malonyl-[acyl-carrier protein] => 3-Oxostearoyl-[acp]. Hexadecanoyl-[acp] + Malonyl-[acyl-carrier protein] <=> 3-Oxostearoyl-[acp] + Acyl-carrier protein + CO2 (R07762, EC 2.3.1.179). Catalysed by 3-oxoacyl-[acyl-carrier-protein] synthase II: fabF_1, fabF_2, I41_17420, fabF_3, fabF_4, fabF_5.
- 3-Oxostearoyl-[acp] <=> (3R)-3-Hydroxyoctadecanoyl-[acyl-carrier protein]. 3-Oxostearoyl-[acp] + NADPH + H+ <=> (3R)-3-Hydroxyoctadecanoyl-[acyl-carrier protein] + NADP+ (R07763, EC 1.1.1.100). Catalysed by 3-oxoacyl-[acyl-carrier protein] reductase: I41_10120, fabG_2, fabG_6, fabG_7, I41_46800.
- (3R)-3-Hydroxyoctadecanoyl-[acyl-carrier protein] <=> (2E)-Octadecenoyl-[acp]. (3R)-3-Hydroxyoctadecanoyl-[acyl-carrier protein] <=> (2E)-Octadecenoyl-[acp] + H2O (R07764, EC 2.3.1.-, 4.2.1.-). Catalysed by 3-hydroxyacyl-[acyl-carrier-protein] dehydratase: fabZ_1, fabZ_2, fabZ_3, fabZ_4.
- (2E)-Octadecenoyl-[acp] <=> Octadecanoyl-[acyl-carrier protein]. (2E)-Octadecenoyl-[acp] + NADH + H+ <=> Octadecanoyl-[acyl-carrier protein] + NAD+ (R07765, EC 1.3.1.9). Catalysed by enoyl-[acyl-carrier protein] reductase I: fabI_1, fabI_2.
- Long-chain fatty acid => Long-chain acyl-CoA. ATP + Long-chain fatty acid + CoA <=> AMP + Diphosphate + Long-chain acyl-CoA (R00390, EC 6.2.1.3). Catalysed by long-chain-fatty-acid---CoA ligase: I41_36390, lcfB_2.

Modules complete in this genome:
- beta-Oxidation, acyl-CoA synthesis (M00086)
- Fatty acid biosynthesis, initiation (M00082)
- Fatty acid biosynthesis, elongation (M00083)
